Galactose metabolism in Fusobacterium animalis 11_3_2

Class: Carbohydrate metabolism. Proteins placed by automatic annotation (unreviewed entries).

Member: galactokinase (EC 2.7.1.6). Genes: galK (HMPREF0401_02406, F7L3I3)
  alpha-D-galactose + ATP = alpha-D-galactose 1-phosphate + ADP + H(+) [RHEA:13553]
Member: UDP-glucose--hexose-1-phosphate uridylyltransferase (EC 2.7.7.12). Genes: galT (HMPREF0401_02407, F7L3I4)
  alpha-D-galactose 1-phosphate + UDP-alpha-D-glucose = alpha-D-glucose 1-phosphate + UDP-alpha-D-galactose [RHEA:13989]
Member: UDP-glucose 4-epimerase (EC 5.1.3.2). Genes: HMPREF0401_01086 (F7KZR5), HMPREF0401_02408 (F7L3I5)
  UDP-alpha-D-glucose = UDP-alpha-D-galactose [RHEA:22168]
